EMBL GEMs Hymenobacter aerophilus DSM 13606: Riboflavin metabolism
Organism: Hymenobacter aerophilus DSM 13606
3 reactions and 4 genes.
The model file names no subsystems; reactions are grouped by the subsystem or pathway that their identifiers have in BiGG, VMH, KEGG or MetaCyc, so a group may be only a fragment of its pathway.

- FMN + H2O => Phosphate + Riboflavin in the cytosol. ACP1 FMN (EC 3.1.3.2), encoded by WP_019949470.1.
- GTP + 3 H2O => Formate + 2 H+ + Diphosphate + 2 5 Diamino 6 hydroxy 4 5 phosphoribosylamino pyrimidine in the cytosol. GTP cyclohydrolase II, encoded by WP_019949474.1.
- H+ + H2O + 2 5 Diamino 6 hydroxy 4 5 phosphoribosylamino pyrimidine => 5-Amino-6-(5'-phosphoribosylamino)uracil + Ammonium in the cytosol. Diaminohydroxyphosphoribosylaminopyrimidine deaminase, encoded by WP_019946838.1 or WP_019948974.1.